Organism: Nesterenkonia sandarakina. Proteins placed by automatic annotation (unreviewed entries).

Sub-pathway: XMP from IMP
Step 1 of 1: IMP dehydrogenase (EC 1.1.1.205). Genes: guaB (AVL63_08945, A0A0W8IKZ5)
  IMP + NAD(+) + H2O = XMP + NADH + H(+) [RHEA:11708]

Pathway: XMP biosynthesis via de novo pathway (purine metabolism) in Nesterenkonia sandarakina.
